A KEGG organism pathway
Organism: Streptomyces antimycoticus (Prokaryotes > Bacteria > Actinomycetota > Streptomyces)
The steps and any description are KEGG's general ones. This genome's genes are matched to them by orthology.
Only part of this genome's gene assignments is listed here.

Reactions
dTDP-glucose => dTDP-4-oxo-6-deoxy-D-glucose. dTDP-glucose <=> dTDP-4-oxo-6-deoxy-D-glucose + H2O (R06513, EC 4.2.1.46). Catalysed by dTDP-glucose 4,6-dehydratase: rfbB (QR300_05515).
dTDP-4-oxo-6-deoxy-D-glucose => dTDP-3,4-dioxo-2,6-dideoxy-D-glucose. dTDP-4-oxo-6-deoxy-D-glucose <=> dTDP-3,4-dioxo-2,6-dideoxy-D-glucose + H2O (R05518, EC 4.2.1.159). Catalysed by dTDP-4-dehydro-6-deoxy-alpha-D-glucopyranose 2,3-dehydratase: QR300_05440.
dTDP-3-amino-2,3,6-trideoxy-C-methyl-D-erythro-hexopyranos-4-ulose <=> dTDP-L-4-oxovancosamine (R06628, EC 5.1.3.-). Catalysed by 5-epimerase: rfbC (QR300_05475).
3,5-Dihydroxyphenylglyoxylate => 3,5-Dihydroxy-phenylglycine. 3,5-Dihydroxy-phenylglycine + 2-Oxoglutarate <=> 3,5-Dihydroxyphenylglyoxylate + L-Glutamate (R06634, EC 2.6.1.103). Catalysed by (S)-3,5-dihydroxyphenylglycine transaminase: QR300_24020.
L-Tyrosine + 4-Hydroxyphenylglyoxylate => 3-(4-Hydroxyphenyl)pyruvate + L-4-Hydroxyphenylglycine. 4-Hydroxyphenylglyoxylate + L-Tyrosine <=> L-4-Hydroxyphenylglycine + 3-(4-Hydroxyphenyl)pyruvate (R06626, EC 2.6.1.103). Catalysed by (S)-3,5-dihydroxyphenylglycine transaminase: QR300_24020.
3-(4-Hydroxyphenyl)pyruvate => (S)-4-Hydroxymandelate. 3-(4-Hydroxyphenyl)pyruvate + Oxygen <=> (S)-4-Hydroxymandelate + CO2 (R06632, EC 1.13.11.46). Catalysed by 4-hydroxymandelate synthase: hppD (QR300_24025).

This pathway is Biosynthesis of vancomycin group antibiotics - Streptomyces antimycoticus.
KEGG pathway sant01055
Class: Metabolism > Metabolism of terpenoids and polyketides
